POLR2J2
Organism: Homo sapiens
Evidence: text mining, prediction, high-throughput screens or automatic expansion of pathway diagrams; not curated as such by hand
Identifier: Q9GZM3
Protein name: DNA-directed RNA polymerase II subunit RPB11-b1

Text-mined or predicted regulation:
1. Transcription factors without a cited paper, each regulates transcription of POLR2J2: CTCF, ETS1, FOXA1, FOXP1, GATA3, TFAP2C [PAZAR, DoRothEA confidence D]